Organism: Sulfitobacter delicatus. Proteins placed by automatic annotation (unreviewed entries).

Sub-pathway: L-cysteine from L-serine
Step 1 of 2: serine O-acetyltransferase (EC 2.3.1.30). Genes: SAMN04489759_103377 (A0A1G7PLC3)
  L-serine + acetyl-CoA = O-acetyl-L-serine + CoA [RHEA:24560]

Pathway: L-cysteine biosynthesis (amino-acid biosynthesis) in Sulfitobacter delicatus.
